Congregibacter variabilis IMCC43200

Carbohydrate-active enzymes of this genome, by CAZy family (locus or protein name [GenBank protein]).
Taxonomy ID: 3081200
Lineage: cellular organisms; Bacteria; Pseudomonadati; Pseudomonadota; Gammaproteobacteria; Cellvibrionales; Halieaceae; Congregibacter
Glycoside Hydrolases (GH) in 26 proteins; GlycosylTransferases (GT) in 40 proteins; Polysaccharide Lyases (PL) in 3 proteins; Carbohydrate Esterases (CE) in 2 proteins; Carbohydrate-Binding Modules (CBM) in 4 proteins

GH3 (3): R0135_13810 [WOJ92853.1]; R0135_05195 [WOJ94560.1]; R0135_05190 (BglX) [WOJ94559.1]
GH13 (1): R0135_16775 [WOJ93417.1]
GH16 (2): R0135_13835 [WOJ92858.1]; R0135_08500 [WOJ95200.1]
GH23 (5): R0135_10810 [WOJ92275.1]; R0135_09250 [WOJ95267.1]; R0135_02405 [WOJ94032.1]; R0135_04055 [WOJ94340.1]; R0135_00930 (MltF) [WOJ93746.1]
GH23+CBM50+CBM50 (1): R0135_02945 [WOJ94135.1]
GH36 (1): R0135_05115 [WOJ94545.1]
GH42 (1): R0135_05095 [WOJ94541.1]
GH68 (1): R0135_11795 [WOJ92464.1]
GH73 (1): R0135_16120 (FlgJ) [WOJ93290.1]
GH84 (1): R0135_03070 [WOJ94158.1]
GH103 (2): R0135_09310 (MltB) [WOJ91984.1]; R0135_02390 [WOJ94029.1]
GH178 (1): R0135_12140 [WOJ92531.1]
GH188 (1): R0135_08015 [WOJ95106.1]
GHnc (3): R0135_02395 [WOJ94030.1]; R0135_02185 [WOJ95227.1]; R0135_09305 [WOJ91983.1]
GT2 (12): R0135_10250 [WOJ92169.1]; R0135_08660 [WOJ91865.1]; R0135_10695 [WOJ92254.1]; R0135_07135 [WOJ94936.1]; R0135_07765 [WOJ95057.1]; R0135_14470 [WOJ92977.1]; R0135_03705 [WOJ94275.1]; R0135_04050 [WOJ94339.1]; R0135_17345 [WOJ93523.1]; R0135_07675 [WOJ95039.1]; R0135_07725 [WOJ95049.1]; R0135_15505 [WOJ93175.1]
GT2+GT4 (1): R0135_16865 [WOJ93435.1]
GT4 (14): R0135_10220 [WOJ92163.1]; R0135_05575 [WOJ94633.1]; R0135_15220 [WOJ93119.1]; R0135_03700 [WOJ94274.1]; R0135_14465 [WOJ92976.1]; R0135_07680 [WOJ95040.1]; R0135_12130 [WOJ92529.1]; R0135_07695 [WOJ95043.1]; R0135_14455 [WOJ92974.1]; R0135_03720 (fragment) [WOJ94278.1]; R0135_07690 [WOJ95042.1]; R0135_03710 [WOJ94276.1]; R0135_07755 [WOJ95055.1]; R0135_14460 [WOJ92975.1]
GT19 (1): R0135_00090 (LpxB) [WOJ93583.1]
GT26 (1): R0135_10245 [WOJ92168.1]
GT28 (1): R0135_07215 (MurG) [WOJ94952.1]
GT30 (1): R0135_12150 (WaaA) [WOJ92533.1]
GT51 (2): R0135_12690 [WOJ92638.1]; R0135_14620 (MrcB) [WOJ93007.1]
GT81 (1): R0135_16770 [WOJ93416.1]
GT84+GH189+GH94 (1): R0135_15205 [WOJ93116.1]
GT119 (1): R0135_09315 (RodA) [WOJ91985.1]
GTnc (3): R0135_07775 [WOJ95059.1]; R0135_15530 [WOJ93179.1]; R0135_14430 [WOJ92970.1]
PL6 (1): R0135_10590 [WOJ92234.1]
PL17 (1): R0135_10575 [WOJ92231.1]
PLnc (1): R0135_10635 [WOJ92243.1]
CE4 (1): R0135_00405 (PuuE) [WOJ93644.1]
CE11 (1): R0135_07185 (LpxC) [WOJ94946.1]
CBM50 (3): R0135_14955 [WOJ95296.1]; R0135_11910 [WOJ92487.1]; R0135_05360 [WOJ94592.1]